# beta-Alanine metabolism - Acidiphilium cryptum
KEGG pathway acr00410
Organism: Acidiphilium cryptum (Prokaryotes > Bacteria > Alphaproteobacteria > Acidiphilium)
Projected from a reference pathway through KEGG orthologs, so not all of it need apply to this organism.
Class: Metabolism > Metabolism of other amino acids

Reactions
* Propenoyl-CoA <=> 3-Hydroxypropionyl-CoA. 3-Hydroxypropionyl-CoA <=> Propenoyl-CoA + H2O (R03045, EC 4.2.1.17). Catalysed by enoyl-CoA hydratase: Acry_1450.
* 3-Oxopropanoate => Acetyl-CoA. 3-Oxopropanoate + CoA + NAD+ <=> Acetyl-CoA + CO2 + NADH + H+ (R00705, EC 1.2.1.18, 1.2.1.27). Catalysed by malonate-semialdehyde dehydrogenase (acetylating) / methylmalonate-semialdehyde dehydrogenase: Acry_3021, Acry_1791.
* 3-Oxopropanoate => Acetyl-CoA. 3-Oxopropanoate + CoA + NADP+ <=> Acetyl-CoA + CO2 + NADPH + H+ (R00706, EC 1.2.1.18). Catalysed by malonate-semialdehyde dehydrogenase (acetylating) / methylmalonate-semialdehyde dehydrogenase: Acry_3021, Acry_1791.
* 3-Oxopropanoate <=> beta-Alanine. L-Alanine + 3-Oxopropanoate <=> Pyruvate + beta-Alanine (R00907, EC 2.6.1.18). Catalysed by beta-alanine--pyruvate transaminase: Acry_1964.
* beta-Alanine <=> 3-Oxopropanoate. beta-Alanine + 2-Oxoglutarate <=> 3-Oxopropanoate + L-Glutamate (R00908, EC 2.6.1.19). Catalysed by 4-aminobutyrate aminotransferase / (S)-3-amino-2-methylpropionate transaminase / 5-aminovalerate transaminase: Acry_2259.
* beta-Alanine => Pantothenate. ATP + (R)-Pantoate + beta-Alanine <=> AMP + Diphosphate + Pantothenate (R02473, EC 6.3.2.1). Catalysed by pantoate--beta-alanine ligase: Acry_0555.
* Malonyl-CoA => Acetyl-CoA. Malonyl-CoA <=> Acetyl-CoA + CO2 (R00233, EC 4.1.1.9). Catalysed by malonyl-CoA decarboxylase: Acry_1683.
* 3-Ureidopropionate <=> beta-Alanine. 3-Ureidopropionate + H2O <=> beta-Alanine + CO2 + Ammonia (R00905, EC 3.5.1.6). Catalysed by beta-ureidopropionase / N-carbamoyl-L-amino-acid hydrolase: Acry_3022, Acry_3535.
* 3-Aminopropanal => beta-Alanine. 3-Aminopropanal + NAD+ + H2O <=> beta-Alanine + NADH + H+ (R00904, EC 1.2.1.3). Catalysed by aldehyde dehydrogenase (NAD+): Acry_1254.
* 4-Aminobutyraldehyde => 4-Aminobutanoate. 4-Aminobutyraldehyde + NAD+ + H2O <=> 4-Aminobutanoate + NADH + H+ (R02549, EC 1.2.1.19, 1.2.1.3). Catalysed by aldehyde dehydrogenase (NAD+): Acry_1254; aminobutyraldehyde dehydrogenase: Acry_2390.
